Hydrogen sulfide biosynthesis in Vreelandella rituensis

Class: Sulfur metabolism. Proteins placed by automatic annotation (unreviewed entries).

Sub-pathway: sulfite from sulfate
Step 1 of 3: sulfate adenylyltransferase (EC 2.7.7.4). Genes: cysD (DU506_15665, A0A368TTC0), cysN (DU506_15660, A0A368TY79)
  sulfate + ATP + H(+) = adenosine 5'-phosphosulfate + diphosphate [RHEA:18133]
